Organism: Absidia glauca. Proteins placed by automatic annotation (unreviewed entries).

Member: tetrahydrofolate synthase (EC 6.3.2.17). Genes: ABSGL_10721.1 scaffold 12033 (A0A163K1F3), ABSGL_10583.1 scaffold 12026 (A0A168QHF8)
  (6S)-5,6,7,8-tetrahydrofolyl-(gamma-L-Glu)(n) + L-glutamate + ATP = (6S)-5,6,7,8-tetrahydrofolyl-(gamma-L-Glu)(n+1) + ADP + phosphate + H(+) [RHEA:10580]
Member: dihydrofolate synthase (EC 6.3.2.12). Genes: ABSGL_13031.1 scaffold 13554 (A0A168RTZ3)
  7,8-dihydropteroate + L-glutamate + ATP = 7,8-dihydrofolate + ADP + phosphate + H(+) [RHEA:23584]

Pathway: tetrahydrofolylpolyglutamate biosynthesis (cofactor biosynthesis) in Absidia glauca.
